Degradation of flavonoids - Thermococcus barophilus
KEGG pathway tba00946
Organism: Thermococcus barophilus (Prokaryotes > Archaea > Methanobacteriota > Thermococcus)
Genes are placed on KEGG's reference pathway by orthology. The organism may not use every step.
Only part of this genome's gene assignments is listed here.
Class: Metabolism > Biosynthesis of other secondary metabolites

## Reactions
* Daidzin => Daidzein. Daidzin + H2O <=> Daidzein + beta-D-Glucose (R13051, EC 3.2.1.21). Catalysed by beta-glucosidase: TERMP_00966.
* Genistin => Genistein. Genistin + H2O <=> Genistein + beta-D-Glucose (R13052, EC 3.2.1.21). Catalysed by beta-glucosidase: TERMP_00966.
* Isoquercitrin => Quercetin. Isoquercitrin + H2O <=> Quercetin + beta-D-Glucose (R13065, EC 3.2.1.21). Catalysed by beta-glucosidase: TERMP_00966.
* Naringenin 7-O-beta-D-glucoside => Naringenin. Naringenin 7-O-beta-D-glucoside + H2O <=> Naringenin + beta-D-Glucose (R13081, EC 3.2.1.21). Catalysed by beta-glucosidase: TERMP_00966.
